Non-phosphorylated Entner-Doudoroff pathway in Sulfuritalea hydrogenivorans sk43H DSM 22779

Genome GCF_000828635.1 (Betaproteobacteria); 1 of 11 orthologous groups present.

- Gld, Glucose 1-dehydrogenase (COG2303; EC 1.1.5.9): SUTH_RS02540 (WP_041096854.1, 539 aa), SUTH_RS12550 (WP_041099674.1, 541 aa), SUTH_RS13000 (WP_052473627.1, 531 aa)
  a quinone + D-glucose = D-glucono-1,5-lactone + a quinol
Not found in this genome: Gdh (COG1063), Gnl (COG3386), GntK (COG3265), GntF (COG1070), Gad (COG4948), CutA (COG1529), CutB (COG1319), CutC (COG2080), GckA (COG2379), GarK (COG1929)
